KBase model GCF_001750785.1: Naphthalene degradation
Organism: Streptomyces rubrolavendulae
3 reactions and 1 gene.
The model file names no subsystems; reactions are grouped by the subsystem or pathway that their identifiers have in BiGG, VMH, KEGG or MetaCyc, so a group may be only a fragment of its pathway.

- NADH + O2 + 2 H+ + 3-Methylsalicylate -> H2O + NAD + CO2 + 3-Methylcatechol in the cytosol. salicylate,NADH:oxygen oxidoreductase (1-hydroxylating,decarboxylating) (EC 1.14.13.1), encoded by A4G23_RS24030.
- NADH + O2 + 2 H+ + m-Cresotic acid -> H2O + NAD + CO2 + 4-Methylcatechol in the cytosol. salicylate,NADH:oxygen oxidoreductase (1-hydroxylating,decarboxylating) (EC 1.14.13.1), encoded by A4G23_RS24030.
- NADH + O2 + 2 H+ + 4-Hydroxymethylsalicylate -> H2O + NAD + CO2 + 4-Hydroxymethylcatechol in the cytosol. salicylate,NADH:oxygen oxidoreductase (1-hydroxylating,decarboxylating) (EC 1.14.13.1), encoded by A4G23_RS24030.